Ligand: ADGRB1
Organism: Pan troglodytes

Receptors in cell-cell communication lists:
RTN4R: listed by ConnectomeDB2025; inferred from the human pair; PMID 30477585
RTN4RL1: listed by ConnectomeDB2025; inferred from the human pair; PMID 30477585
RTN4RL2: listed by ConnectomeDB2025; inferred from the human pair; PMID 30477585